Organism: Sequoiadendron giganteum
Source: MapMan bin assignment (PLAZA 5.0)

Genes assigned to this bin (1):
- SEGI_40439

MapMan bin: Photosynthesis > calvin cycle > fructose 1,6-bisphosphate aldolase
Identifier: 1.2.5
Parent bin: Photosynthesis > calvin cycle
